A KEGG organism pathway
Organism: Haliotis cracherodii (black abalone) (Eukaryotes > Animals > other Protostomes > Mollusks)
Derived from the reference map by orthology, which does not show that the pathway is active here.
Only part of this genome's gene assignments is listed here.

Reactions:
1-Methylxanthine => 1-Methyluric acid. 1-Methylxanthine + H2O + Oxygen <=> 1-Methyluric acid + Hydrogen peroxide (R07942, EC 1.17.3.2). Catalysed by xanthine dehydrogenase/oxidase: 139442092, 139442456, 139442867, 139466749, 139466752, 139468006.
1,7-Dimethylxanthine => 1,7-Dimethyluric acid. 1,7-Dimethylxanthine + Oxygen + H2O <=> 1,7-Dimethyluric acid + Hydrogen peroxide (R07977, EC 1.17.3.2). Catalysed by xanthine dehydrogenase/oxidase: 139442092, 139442456, 139442867, 139466749, 139466752, 139468006.
Theobromine => 3,7-Dimethyluric acid. Theobromine + H2O + Oxygen <=> 3,7-Dimethyluric acid + Hydrogen peroxide (R07978, EC 1.17.3.2). Catalysed by xanthine dehydrogenase/oxidase: 139442092, 139442456, 139442867, 139466749, 139466752, 139468006.
7-Methylxanthine => 7-Methyluric acid. 7-Methylxanthine + Oxygen + H2O <=> 7-Methyluric acid + Hydrogen peroxide (R07979, EC 1.17.3.2). Catalysed by xanthine dehydrogenase/oxidase: 139442092, 139442456, 139442867, 139466749, 139466752, 139468006.

Name of this pathway: Caffeine metabolism - Haliotis cracherodii (black abalone)
KEGG pathway hcra00232
Class: Metabolism > Biosynthesis of other secondary metabolites
